A KEGG organism pathway
Organism: Candidatus Thiodictyon syntrophicum (Prokaryotes > Bacteria > other Gammaproteobacteria > Thiodictyon)
Genes are placed on KEGG's reference pathway by orthology. The organism may not use every step.
Only part of this genome's gene assignments is listed here.

Reaction sequence 1 (genes listed for only part of it):
1) Sulfur-carrier protein => Adenylyl-[sulfur-carrier protein]. Reaction R07459.
2) Adenylyl-[sulfur-carrier protein] => Thiocarboxy-[sulfur-carrier protein]. Reaction R07461.
3) New starting compound: Glycine => Iminoglycine. Glycine + Oxygen <=> Iminoglycine + Hydrogen peroxide (R07463, EC 1.4.3.19). Catalysed by glycine oxidase: THSYN_03290.
4) 1-Deoxy-D-xylulose 5-phosphate + Iminoglycine + Thiocarboxy-[sulfur-carrier protein] => 2-[(2R,5Z)-2-Carboxy-4-methylthiazol-5(2H)-ylidene]ethyl phosphate. 1-Deoxy-D-xylulose 5-phosphate + Iminoglycine + Thiocarboxy-[sulfur-carrier protein] <=> 2-[(2R,5Z)-2-Carboxy-4-methylthiazol-5(2H)-ylidene]ethyl phosphate + Sulfur-carrier protein + 2 H2O (R10247, EC 2.8.1.10). Catalysed by thiazole synthase: THSYN_01840.
5) 2-[(2R,5Z)-2-Carboxy-4-methylthiazol-5(2H)-ylidene]ethyl phosphate => 2-(2-Carboxy-4-methylthiazol-5-yl)ethyl phosphate. Reaction R09977.
6) New starting compound: Aminoimidazole ribotide => 4-Amino-2-methyl-5-(phosphooxymethyl)pyrimidine. Aminoimidazole ribotide + S-Adenosyl-L-methionine <=> 4-Amino-2-methyl-5-(phosphooxymethyl)pyrimidine + 5'-Deoxyadenosine + L-Methionine + Formate + CO (R03472, EC 4.1.99.17). Catalysed by phosphomethylpyrimidine synthase: THSYN_11565.
7) 4-Amino-2-methyl-5-(phosphooxymethyl)pyrimidine => 4-Amino-5-hydroxymethyl-2-methylpyrimidine diphosphate. ATP + 4-Amino-2-methyl-5-(phosphooxymethyl)pyrimidine <=> ADP + 4-Amino-5-hydroxymethyl-2-methylpyrimidine diphosphate (R04509, EC 2.7.4.7). Catalysed by hydroxymethylpyrimidine/phosphomethylpyrimidine kinase: THSYN_03830.
8) 4-Amino-5-hydroxymethyl-2-methylpyrimidine diphosphate + 2-(2-Carboxy-4-methylthiazol-5-yl)ethyl phosphate => Thiamin monophosphate. 4-Amino-5-hydroxymethyl-2-methylpyrimidine diphosphate + 2-(2-Carboxy-4-methylthiazol-5-yl)ethyl phosphate <=> Thiamin monophosphate + Diphosphate + CO2 (R10712, EC 2.5.1.3). Catalysed by thiamine-phosphate pyrophosphorylase: THSYN_03825.
9) Thiamin monophosphate => Thiamin diphosphate. ATP + Thiamin monophosphate <=> ADP + Thiamin diphosphate (R00617, EC 2.7.4.16). Catalysed by thiamine-monophosphate kinase: THSYN_26440.

Reaction sequence 2 (genes listed for only part of it):
1) 5-(2-Hydroxyethyl)-4-methylthiazole => 4-Methyl-5-(2-phosphooxyethyl)thiazole. Reaction R04448.
2) New starting compound: 4-Amino-5-hydroxymethyl-2-methylpyrimidine => 4-Amino-2-methyl-5-(phosphooxymethyl)pyrimidine. ATP + 4-Amino-5-hydroxymethyl-2-methylpyrimidine <=> ADP + 4-Amino-2-methyl-5-(phosphooxymethyl)pyrimidine (R03471, EC 2.7.1.49). Catalysed by hydroxymethylpyrimidine/phosphomethylpyrimidine kinase: THSYN_03830.
3) 4-Amino-2-methyl-5-(phosphooxymethyl)pyrimidine => 4-Amino-5-hydroxymethyl-2-methylpyrimidine diphosphate. Reaction R04509 (THSYN_03830), as in step 7 of reaction sequence 1.
4) 4-Amino-5-hydroxymethyl-2-methylpyrimidine diphosphate + 4-Methyl-5-(2-phosphooxyethyl)thiazole => Thiamin monophosphate. 4-Amino-5-hydroxymethyl-2-methylpyrimidine diphosphate + 4-Methyl-5-(2-phosphooxyethyl)thiazole <=> Diphosphate + Thiamin monophosphate (R03223, EC 2.5.1.3). Catalysed by thiamine-phosphate pyrophosphorylase: THSYN_03825.

Further reactions:
  Thiamin monophosphate => Thiamine. Thiamin monophosphate + H2O <=> Thiamine + Orthophosphate (R02135, EC 3.1.3.100). Catalysed by ribosome biogenesis GTPase / thiamine phosphate phosphatase: THSYN_04960.
  Thiamin diphosphate => Thiamin monophosphate. Thiamin diphosphate + H2O <=> Thiamin monophosphate + Orthophosphate (R00615, EC 3.6.1.-). Catalysed by ribosome biogenesis GTPase / thiamine phosphate phosphatase: THSYN_04960.
  Thiamin diphosphate => Thiamin triphosphate. Thiamin diphosphate + ADP <=> Thiamin triphosphate + AMP (R11319, EC 2.7.4.3). Catalysed by adenylate kinase: THSYN_06645.
  D-Glyceraldehyde 3-phosphate + Pyruvate => 1-Deoxy-D-xylulose 5-phosphate. Pyruvate + D-Glyceraldehyde 3-phosphate <=> 1-Deoxy-D-xylulose 5-phosphate + CO2 (R05636, EC 2.2.1.7). Catalysed by 1-deoxy-D-xylulose-5-phosphate synthase: THSYN_13240, THSYN_31025.
  [Enzyme]-cysteine + L-Cysteine => [Enzyme]-S-sulfanylcysteine. [Enzyme]-cysteine + L-Cysteine <=> [Enzyme]-S-sulfanylcysteine + L-Alanine (R07460, EC 2.8.1.7). Catalysed by cysteine desulfurase: THSYN_06935, THSYN_20145, THSYN_26390.

The pathway described above: Thiamine metabolism - Candidatus Thiodictyon syntrophicum
KEGG pathway tsy00730
Class: Metabolism > Metabolism of cofactors and vitamins
